A KEGG organism pathway
Organism: Candidatus Blochmanniella vafra (Prokaryotes > Bacteria > Enterobacteria > Blochmanniella)
The steps and any description are KEGG's general ones. This genome's genes are matched to them by orthology.

Genes:
* omp (BVAF_476): outer membrane protein [K09475]
* csrA (BVAF_171): carbon storage regulator [K03563]

Name of this pathway: Two-component system - Candidatus Blochmanniella vafra
KEGG pathway bva02020
Class: Environmental Information Processing > Signal transduction

Two-component signal transduction systems enable bacteria to sense, respond, and adapt to changes in their environment or in their intracellular state. Each two-component system consists of a sensor protein-histidine kinase (HK) and a response regulator (RR). In the prototypical two-component pathway, the sensor HK phosphorylates its own conserved His residue in response to a signal(s) in the environment. Subsequently, the phosphoryl group of HK is transferred onto a specific Asp residue on the RR. The activated RR can then effect changes in cellular physiology, often by regulating gene expression. Two-component pathways thus often enable cells to sense and respond to stimuli by inducing changes in transcription.
